Organism: Aulographum hederae CBS 113979. Proteins placed by automatic annotation (unreviewed entries).

Sub-pathway: dimethylallyl diphosphate from isopentenyl diphosphate
Step 1 of 1: isopentenyl-diphosphate Delta-isomerase (EC 5.3.3.2). Genes: K402DRAFT_335112 (A0A6G1GVQ7)
  isopentenyl diphosphate = dimethylallyl diphosphate [RHEA:23284]

Pathway: dimethylallyl diphosphate biosynthesis (isoprenoid biosynthesis) in Aulographum hederae CBS 113979.
